AMP biosynthesis via salvage pathway in Campylobacter blaseri

Class: Purine metabolism. Proteins placed by automatic annotation (unreviewed entries).

Sub-pathway: AMP from ADP
Step 1 of 1: adenylate kinase (EC 2.7.4.3). Genes: adk (CQ405_06840, A0A2P8R008)
  AMP + ATP = 2 ADP [RHEA:12973]

Sub-pathway: AMP from adenine
Step 1 of 1: adenine phosphoribosyltransferase (EC 2.4.2.7). Genes: apt (CQ405_06665, A0A2P8QZY0)
  AMP + diphosphate = 5-phospho-alpha-D-ribose 1-diphosphate + adenine [RHEA:16609]
